Lipoprotein biosynthesis (diacylglyceryl transfer) in Salipiger pallidus

Class: Protein modification. Proteins placed by automatic annotation (unreviewed entries).

Member: phosphatidylglycerol--prolipoprotein diacylglyceryl transferase (EC 2.5.1.145). Genes: lgt (GCM10011415_09120, A0A8J2ZHL3), lgt (GCM10011415_40730, A0A8J2ZNY5)
  L-cysteinyl-[prolipoprotein] + a 1,2-diacyl-sn-glycero-3-phospho-(1'-sn-glycerol) = an S-1,2-diacyl-sn-glyceryl-L-cysteinyl-[prolipoprotein] + sn-glycerol 1-phosphate + H(+) [RHEA:56712]
